Organism: Brugia pahangi. Proteins placed by automatic annotation (unreviewed entries).

Member: protein xylosyltransferase (EC 2.4.2.26). Genes: BPAG_LOCUS8604 (A0A0N4TJZ7)
  L-seryl-[protein] + UDP-alpha-D-xylose = 3-O-(beta-D-xylosyl)-L-seryl-[protein] + UDP + H(+) [RHEA:50192]
Other members. Genes: BPAG_LOCUS11531 (A0A0N4TSA3)

Pathway: heparan sulfate biosynthesis (glycan metabolism) in Brugia pahangi.
